# Other glycan degradation - Drosophila mojavensis
KEGG pathway dmo00511
Organism: Drosophila mojavensis (Eukaryotes > Animals > Insects > Diptera)
Genes are placed on KEGG's reference pathway by orthology. The organism may not use every step.
Class: Metabolism > Glycan biosynthesis and metabolism

Genes
- Dmoj_GI11295: uncharacterized protein [K12309; EC 3.2.1.23]
- Dmoj_GI23552: uncharacterized protein, isoform [K12309; EC 3.2.1.23]
- Dmoj_GI15081: uncharacterized protein [K12373; EC 3.2.1.52]
- Dmoj_GI16594: uncharacterized protein [K12373; EC 3.2.1.52]
- Dmoj_GI23723: uncharacterized protein, isoform
- Dmoj_GI19764: uncharacterized protein, isoform
- Dmoj_GI23509: uncharacterized protein [K01191; EC 3.2.1.24]
- Dmoj_GI13451: uncharacterized protein [K12311; EC 3.2.1.24]
- Dmoj_GI20521: uncharacterized protein, isoform
- Dmoj_GI22852: uncharacterized protein [K01192; EC 3.2.1.25]
- Dmoj_GI22853: uncharacterized protein, isoform
- Dmoj_GI15965: uncharacterized protein [K01227; EC 3.2.1.96]
- Dmoj_GI11596: uncharacterized protein [K01206; EC 3.2.1.51]
- Dmoj_GI11597: uncharacterized protein [K01206; EC 3.2.1.51]
- Dmoj_GI18418: uncharacterized protein [K01444; EC 3.5.1.26]
- Dmoj_GI22782: uncharacterized protein [K01201; EC 3.2.1.45]
- Dmoj_GI22783: uncharacterized protein [K01201; EC 3.2.1.45]
- Dmoj_GI12858: uncharacterized protein, isoform
